# Nucleotide excision repair - Paracoccus stylophorae
KEGG pathway pstl03420
Organism: Paracoccus stylophorae (Prokaryotes > Bacteria > Alphaproteobacteria > Paracoccus)
Genes are placed on KEGG's reference pathway by orthology. The organism may not use every step.
Class: Genetic Information Processing > Replication and repair

Nucleotide excision repair (NER) is a mechanism to recognize and repair bulky DNA damage caused by compounds, environmental carcinogens, and exposure to UV-light. In humans hereditary defects in the NER pathway are linked to at least three diseases: xeroderma pigmentosum (XP), Cockayne syndrome (CS), and trichothiodystrophy (TTD). The repair of damaged DNA involves at least 30 polypeptides within two different sub-pathways of NER known as transcription-coupled repair (TCR-NER) and global genome repair (GGR-NER). TCR refers to the expedited repair of lesions located in the actively transcribed strand of genes by RNA polymerase II (RNAP II). In GGR-NER the first step of damage recognition involves XPC-hHR23B complex together with XPE complex (in prokaryotes, uvrAB complex). The following steps of GGR-NER and TCR-NER are similar.

Genes:
  mfd (JHW45_10485): transcription-repair coupling factor [K03723; EC 5.6.2.4]
  uvrA (JHW45_04100): excinuclease ABC subunit UvrA [K03701]
  uvrB (JHW45_05115): excinuclease ABC subunit UvrB [K03702]
  uvrC (JHW45_16040): excinuclease ABC subunit UvrC [K03703]
  JHW45_13375: UvrD-helicase domain-containing protein [K03657; EC 5.6.2.4]
  polA (JHW45_13880): DNA polymerase I [K02335; EC 2.7.7.7]
  ligA (JHW45_05805): NAD-dependent DNA ligase LigA [K01972; EC 6.5.1.2]
